Organism: Mycoplasmopsis pulmonis NCTC10139, genome GCF_900660575.1 (Mycoplasmota); 31 of 33 orthologous groups of one pathway present.

- RplA, Ribosomal protein L1 (COG0081): EXC36_RS00050 (WP_010924814.1, 229 aa)
- RplB, Ribosomal protein L2 (COG0090): EXC36_RS02910 (WP_010925386.1, 281 aa)
- RplC, Ribosomal protein L3 (COG0087): EXC36_RS02925 (WP_010925390.1, 266 aa)
- RplD, Ribosomal protein L4 (COG0088): EXC36_RS02920 (WP_010925388.1, 292 aa)
- RplE, Ribosomal protein L5 (COG0094): EXC36_RS02865 (WP_318023581.1, 183 aa)
- RplF, Ribosomal protein L6P/L9E (COG0097): EXC36_RS02850 (WP_010925373.1, 179 aa)
- RplI, Ribosomal protein L9 (COG0359): EXC36_RS02555 (WP_041364138.1, 150 aa)
- RplJ, Ribosomal protein L10 (COG0244): EXC36_RS01350 (WP_041364021.1, 168 aa)
- RplK, Ribosomal protein L11 (COG0080): EXC36_RS00045 (WP_010924813.1, 197 aa)
- RplL, Ribosomal protein L7/L12 (COG0222): EXC36_RS01345 (WP_010925093.1, 122 aa)
- RplM, Ribosomal protein L13 (COG0102): EXC36_RS02440 (WP_010925296.1, 144 aa)
- RplN, Ribosomal protein L14 (COG0093): EXC36_RS02875 (WP_129690369.1, 122 aa)
- RplO, Ribosomal protein L15 (COG0200): EXC36_RS02835 (WP_010925370.1, 145 aa)
- RplP, Ribosomal protein L16/L10AE (COG0197): EXC36_RS02890 (WP_010925381.1, 142 aa)
- RplQ, Ribosomal protein L17 (COG0203): EXC36_RS02790 (WP_010925361.1, 120 aa)
- RplR, Ribosomal protein L18 (COG0256): EXC36_RS02845 (WP_010925372.1, 118 aa)
- RplS, Ribosomal protein L19 (COG0335): EXC36_RS02280 (WP_010925268.1, 117 aa)
- RplT, Ribosomal protein L20 (COG0292): EXC36_RS01195 (WP_010925065.1, 116 aa)
- RplU, Ribosomal protein L21 (COG0261): EXC36_RS01565 (WP_010925134.1, 99 aa)
- RplV, Ribosomal protein L22 (COG0091): EXC36_RS02900 (WP_010925384.1, 110 aa)
- RplW, Ribosomal protein L23 (COG0089): EXC36_RS02915 (WP_010925387.1, 154 aa)
- RplX, Ribosomal protein L24 (COG0198): EXC36_RS02870 (WP_010925377.1, 108 aa)
- RpmA, Ribosomal protein L27 (COG0211): EXC36_RS01560 (WP_010925133.1, 85 aa)
- RpmB, Ribosomal protein L28 (COG0227): EXC36_RS03515 (WP_010925497.1, 63 aa)
- RpmC, Ribosomal protein L29 (COG0255): EXC36_RS02885 (WP_010925380.1, 65 aa)
- RpmE, Ribosomal protein L31 (COG0254): EXC36_RS00575 (WP_010924944.1, 69 aa)
- RpmF, Ribosomal protein L32 (COG0333): EXC36_RS01535 (WP_010925128.1, 61 aa)
- RpmG, Ribosomal protein L33 (COG0267): EXC36_RS00780 (WP_010924984.1, 46 aa), EXC36_RS02410 (WP_010925290.1, 50 aa)
- RpmH, Ribosomal protein L34 (COG0230): EXC36_RS00645 (WP_010924958.1, 48 aa)
- RpmI, Ribosomal protein L35 (COG0291): EXC36_RS01190 (WP_010925064.1, 64 aa)
- RpmJ, Ribosomal protein L36 (COG0257): EXC36_RS02810 (WP_010925365.1, 37 aa)
Not found in this genome: RplY (COG1825), RpmD (COG1841)

Pathway or system: Ribosome 50S subunit.
